Organism: Coffea canephora
Source: MapMan bin assignment (PLAZA 5.0)

Genes assigned to this bin (5):
Cc01_g16100 Cc02_g23100 Cc05_g10620 Cc06_g09180 Cc08_g13510

MapMan bin: Solute transport > carrier-mediated transport > BART superfamily > BASS family > 2-keto acid transporter (BAT)
Identifier: 24.2.5.1.1
Parent bin: Solute transport > carrier-mediated transport > BART superfamily > BASS family
